Clusters of the STRING functional association network
Organism: Escherichia coli IAI1

DUF218 domain, and Inositol catabolic process: ycbC, ydcF, ygjP, ygjQ, ygjR, alx
Mixed, incl. Iron ion transport, and Siderophore metabolic process: fhuA, fhuC, fhuD, fhuB, btuF, ybaM, ybaN, ybaB, entD, fepA, fes, ybdZ, entF, fepC, fepG, fepD, ybdA, fepB, entC, entE, entB, entA, ybdB, ybiI, ybiX, fiu, ybiM, efeU, efeO, efeB, fhuE, tonB, yncD, yncE, ydiE, btuD, btuC, cirA, yfeX, exbD, exbB, ygjF, yqjH, yqjI, feoA, feoB, yhgG, yhgA, malT, fhuF
Mixed, incl. Iron coordination entity transport, and Siderophore metabolic process: fhuA, fhuC, fhuD, fhuB, btuF, entD, fepA, fes, ybdZ, entF, fepC, fepG, fepD, ybdA, fepB, entC, entE, entB, entA, ybdB, ybiI, ybiX, fiu, ybiM, fhuE, tonB, yncD, yncE, btuD, btuC, cirA, exbD, exbB, ygjF, yqjH, yqjI, fhuF
Mixed, incl. Siderophore metabolic process, and Iron ion transmembrane transport: fhuA, fhuC, fhuD, fhuB, btuF, entD, fepA, fes, ybdZ, entF, fepC, fepG, fepD, ybdA, fepB, entC, entE, entB, entA, ybdB, fhuE, tonB, yncD, yncE, btuD, btuC, cirA, exbD, exbB, fhuF
Siderophore metabolic process, and Siderophore transmembrane transport: fhuA, entD, fepA, fes, ybdZ, entF, fepC, fepG, fepD, ybdA, fepB, entC, entE, entB, entA, ybdB, fhuE, tonB, yncD, yncE, cirA, exbD, exbB, fhuF
Siderophore metabolic process, and ABC transporter, permease protein, BtuC-like: entD, fepA, fes, ybdZ, entF, fepC, fepG, fepD, ybdA, fepB, entC, entE, entB, entA, ybdB
Siderophore metabolic process: entD, fepA, fes, ybdZ, entF, entC, entE, entB, entA, ybdB
Siderophore metabolic process: entC, entE, entB, entA, ybdB
ABC transporter, permease protein, BtuC-like, and Periplasmic binding protein: fepC, fepG, fepD, ybdA, fepB
Bacteriocin transport, and TonB box, conserved site: fhuA, tonB, exbD, exbB, fhuF
Cobalamin transport, and Iron ion import across plasma membrane: fhuC, fhuD, fhuB, btuF, btuD, btuC
Pseudouridine synthase TruA/RsuA/RluB/E/F, N-terminal, and tRNA pseudouridine synthase activity: rluA, rsuA, truA, truD, yjbC
Mixed, incl. Ferrous iron transmembrane transporter activity, and Positive regulation of carbohydrate metabolic process: feoA, feoB, yhgG, yhgA, malT
Mixed, incl. SEC-C motif, and GIY-YIG endonuclease: ychJ, ydjM, ydjQ, yecA, yidA, yidB, yjbB
Mixed, incl. Menaquinone metabolic process, and Aromatic amino acid transmembrane transporter activity: aroP, ybjS, ycdZ, tyrR, ydeI, ydeJ, ydiI, yecH, tyrP, menE, menC, menB, yfbB, menD, menF, yqfB, mtr, yhbE, tnaA, tnaB, mdtL, yidZ, yieE, yieF, menA, yjeH, yjjB, yjjP, tnaC
Mixed, incl. Menaquinone metabolic process, and Aromatic amino acid transmembrane transporter activity: aroP, ybjS, ycdZ, tyrR, ydeI, ydeJ, ydiI, yecH, tyrP, menE, menC, menB, yfbB, menD, menF, yqfB, mtr, yhbE, menA, yjeH, yjjB, yjjP
Mixed, incl. Aromatic amino acid transmembrane transporter activity, and ASCH domain: aroP, ybjS, ycdZ, tyrR, yecH, tyrP, yqfB, mtr, yhbE, yjeH, yjjB, yjjP
Mixed, incl. ASCH domain, and Protein of unknown function DUF1097: ycdZ, yecH, yqfB, yjeH, yjjB, yjjP
Menaquinone metabolic process: menE, menC, menB, yfbB, menD, menF
Mixed, incl. GTP binding domain, and Ribosome assembly: rlpA, ybeA, ybeB, rluD, rrmJ, yhbY, obgE, CAR00834.1, yihA, yjgA
Mixed, incl. Tryptophan catabolic process, and Protein homotetramerization: tnaA, tnaB, mdtL, yidZ, yieE, yieF, tnaC
Mixed, incl. RNA capping, and Pseudouridine synthase, RluC/RluD: rluD, rrmJ, yhbY, obgE, yjgA
Tetrapyrrole biosynthetic process, and Ubiquinone metabolic process: hemL, hemB, hemH, tatE, phpB, ubiF, hemA, kch, yciI, btuR, yciK, CAQ98149.1, sohB, cobT, cobS, cobU, ubiG, ubiX, flk, hemF, kpdD, yclC, ecdB, hosA, visC, ubiH, sufI, yqiC, cysG, hemY, hemX, hemD, hemC, rmuC, ubiE, yigP, ubiB, tatA, tatB, tatC, tatD, ubiD, hemG, hemN, hemE, ubiC, ubiA
Ubiquinone metabolic process, and TAT protein transport complex: tatE, ubiF, kch, yciI, ubiG, ubiX, flk, kpdD, yclC, ecdB, hosA, visC, ubiH, sufI, yqiC, rmuC, ubiE, yigP, ubiB, tatA, tatB, tatC, tatD, ubiD, ubiC, ubiA
Ubiquinone metabolic process: ubiF, ubiG, ubiX, visC, ubiH, yqiC, ubiE, yigP, ubiB, ubiD, ubiC, ubiA
Ubiquinone metabolic process: ubiF, ubiG, ubiH, yqiC, ubiE, yigP
Ubiquinone biosynthesis, and Prenyltransferase: ubiX, visC, ubiD, ubiC, ubiA
TAT protein transport complex, and 3-5-exodeoxyribonuclease activity: tatE, sufI, tatA, tatB, tatC, tatD
Tetrapyrrole biosynthetic process: hemL, hemB, hemH, phpB, hemA, btuR, yciK, CAQ98149.1, sohB, cobT, cobS, cobU, hemF, cysG, hemY, hemX, hemD, hemC, hemG, hemN, hemE
Heme biosynthetic process: hemL, hemB, hemH, hemA, hemF, cysG, hemD, hemC, hemG, hemN, hemE
Porphyrin biosynthesis: hemL, hemB, hemA, cysG, hemD, hemC
Oxidoreductase activity, acting on the CH-CH group of donors, oxygen as acceptor, and UROD/MetE-like superfamily: hemH, hemF, hemG, hemN, hemE
Cobalamin metabolic process, and Peptidase S49: phpB, btuR, yciK, CAQ98149.1, sohB, cobT, cobS, cobU
Mixed, incl. NqrDE/RnfAE, and Translocase: ymgF, ydgJ, blr, rsxA, rsxB, rsxC, rsxD, rsxG, rsxE, yojL, CAQ99558.1, ypjD, yfjD, yfjF, yfjG, ygfF, yggX, sspB, sspA
Mixed, incl. NqrDE/RnfAE, and Translocase: rsxA, rsxB, rsxC, rsxD, rsxG, rsxE, yojL, yfjF, yfjG, yggX, sspB, sspA
Mixed, incl. NqrDE/RnfAE, and 4Fe-4S binding domain: rsxA, rsxB, rsxC, rsxD, rsxG, rsxE
Mixed, incl. Ubiquinone binding, and Regulation of protein catabolic process: yfjF, yfjG, yggX, sspB, sspA
Mixed, incl. Oxidoreductase activity, acting on single donors with incorporation of molecular oxygen, and Transcription regulator AsnC-like: yajQ, cof, ybaO, mdlA, mdlB, ybiJ, ybiU, ybiV, yceA, CAQ99914.1, yqgA, yghU, zupT, yqjF, yqjG, yhaH, yhaJ, yhaK, yhaL, yhhW, asnC
Mixed, incl. Oxidoreductase activity, acting on single donors with incorporation of molecular oxygen, and Glutathione transferase family: ybiJ, CAQ99914.1, yqgA, yghU, zupT, yqjF, yqjG, yhaH, yhaJ, yhaK, yhaL, yhhW
Mixed, incl. DoxX, and Pirin: ybiJ, yqjF, yhaJ, yhaK, yhaL
